benzoate biosynthesis I (CoA-dependent, β-oxidative)

Organism: Zea mays M162W
Source: MaizeGDB_E2P2_M162W E2P2 pathway table (computationally predicted pathway/genome database)

Reactions in order:
1. benzyl alcohol + benzoyl-CoA => benzyl benzoate + coenzyme A (EC 2.3.1.196; RXN-6724)
   enzyme: benzyl alcohol O-benzoyltransferase, encoded by Zm00033ab026720, Zm00033ab027160, Zm00033ab027240, Zm00033ab046650, Zm00033ab093000, Zm00033ab118660, Zm00033ab176740, Zm00033ab186400, Zm00033ab240710, Zm00033ab294190, Zm00033ab401390, Zm00033ab409290, Zm00033ab409300

Genes (13): Zm00033ab026720, Zm00033ab027160, Zm00033ab027240, Zm00033ab046650, Zm00033ab093000, Zm00033ab118660, Zm00033ab176740, Zm00033ab186400, Zm00033ab240710, Zm00033ab294190, Zm00033ab401390, Zm00033ab409290, Zm00033ab409300

Identifier: PWY-6443
Synonyms: benzoic acid biosynthesis
Pathway class: Benzoate Biosynthesis
Linked pathways: L-phenylalanine -> L-phenylalanine biosynthesis II

Summary (from the reference record of this pathway):
General Background Benzoic acid, derived from phenylalanine, is a precuror to several important benzenoid compounds, including floral scent constituents, such as phenylethylbenzoate, benzylbenzoate methylbenzoate [PMID 15286288, 12884048, 12226525, 12361714]; the defense signaling compounds salicylic acid (SA) and its derivatives [PMID 19400653, 19820324], and a number of pharmacologically active compounds, such as taxol [PMID 11095755] (rev in [PMID 16600669]). An important step in the creation of benzoic acid is the cleavage of two carbon atoms from the 3-carbon side-chain present on trans-cinnamic acid. At least three different chain-shortening routes have been proposed in plants [PMID 15286288] and there is evidence that a subset of the different pathways may operate in individual species, and may differentially contribute to benzoic acid biosynthesis within each species. For example, Petunia x hybrida has at least two pathways present (this pathway and benzoate biosynthesis II (CoA-independent, non-β-oxidative)), whereas cucumber (Cucumis sativus) and Nicotiana attenuata seem to lack the benzoate biosynthesis II (CoA-independent, non-β-oxidative) variant [PMID 11219576] and Hypericum androsaemum relies on a third pathway (benzoate biosynthesis III (CoA-dependent, non-β-oxidative)) that incorporates elements of the other two variants. A greater understanding of the metabolic pathways involved in benzoic acid biosynthesis may contribute to genetic engineering efforts aimed at altering floral scents, modifying SA-based defense responses, and increasing the production of pharmaceutically important compounds [PMID 17234289, 17511599]. Although benzoate biosynthesis has been primarily studied in plants, there is evidence that Streptomyces maritimus bacteria make benzoyl-CoA using the early steps in the benzoate biosynthesis I (CoA-dependent, β-oxidative) pathway [PMID 12502351]. About This Pathway Following the initial activation of trans-cinnamic acid with CoA, the next three steps of this pathway are expected to share similarities with the β-oxidation process involved in fatty acid metabolism. These reactions, from (E)-cinnamoyl-CoA to benzoyl-CoA will likely require the sequential activities of an enoyl-CoA hydratase, a dehydrogenase, and a thiolase [PMID 15286288]. Benzoyl-CoA can then be used to produce benzoate through at least two different routes. In petunia, the BPBT enzyme that catalyzes the formation of the volatile intermediate benzylbenzoate has been characterized [PMID 17194766, 15286288]. Benzylbenzoate can be used to produce benzoate through the activity of an esterase. Alternatively, a thioesterase may perform the conversion from benzoyl-CoA to benzoate in one step. Although many of the enzymes that are predicted to participate in this pathway have not yet been cloned or characterized in plants, radiotracer studies provide strong evidence for some of the early [PMID 11219576] and later steps in the pathway [PMID 11219576, 19659733]. The identification of two enzymes from petunia that work late in the pathway provide additional support [PMID 15286288, 19659733]. Given the importance of the many compounds that can be derived from benzoic acid, it is not surprising that the biosynthesis of benzoate is regulated [PMID 11219576], for example, by changes in the level of transcript expression for the BPBT and KAT1 enzymes [PMID 15286288, 19659733].
